L-proline degradation into L-glutamate in Erpornis zantholeuca

Class: Amino-acid degradation. Proteins placed by automatic annotation (unreviewed entries).

Sub-pathway: L-glutamate from L-proline
Step 2 of 2: L-glutamate gamma-semialdehyde dehydrogenase (EC 1.2.1.88). Genes: Aldh4a1 (ERPZAN_R09001, A0A7L2X5L2)
  L-glutamate 5-semialdehyde + NAD(+) + H2O = L-glutamate + NADH + 2 H(+) [RHEA:30235]
